N-acetylmuramate degradation in Secundilactobacillus silagincola

Class: Amino-sugar metabolism. Proteins placed by automatic annotation (unreviewed entries).

Member: N-acetylmuramic acid 6-phosphate etherase (EC 4.2.1.126). Genes: murQ (IWT5_01571, A0A1Z5J3F8)
  N-acetyl-D-muramate 6-phosphate + H2O = N-acetyl-D-glucosamine 6-phosphate + (R)-lactate [RHEA:26410]
